Organism: [Clostridium] fimetarium. Proteins placed by automatic annotation (unreviewed entries).

Sub-pathway: 2-amino-4-hydroxy-6-hydroxymethyl-7,8-dihydropteridine diphosphate from 7,8-dihydroneopterin triphosphate
Step 4 of 4: 2-amino-4-hydroxy-6-hydroxymethyldihydropteridine diphosphokinase (EC 2.7.6.3); dihydroneopterin aldolase (EC 4.1.2.25). Genes: SAMN05421659_105150 (A0A1I0PK53)
  6-hydroxymethyl-7,8-dihydropterin + ATP = (7,8-dihydropterin-6-yl)methyl diphosphate + AMP + H(+) [RHEA:11412]
  7,8-dihydroneopterin = 6-hydroxymethyl-7,8-dihydropterin + glycolaldehyde [RHEA:10540]

Sub-pathway: 7,8-dihydrofolate from 2-amino-4-hydroxy-6-hydroxymethyl-7,8-dihydropteridine diphosphate and 4-aminobenzoate
Step 1 of 2: dihydropteroate synthase (EC 2.5.1.15). Genes: SAMN05421659_105151 (A0A1I0PKF0)
  (7,8-dihydropterin-6-yl)methyl diphosphate + 4-aminobenzoate = 7,8-dihydropteroate + diphosphate [RHEA:19949]

Sub-pathway: 5,6,7,8-tetrahydrofolate from 7,8-dihydrofolate
Step 1 of 1: dihydrofolate reductase (EC 1.5.1.3). Genes: SAMN05421659_11177 (A0A1I0R2L0)
  (6S)-5,6,7,8-tetrahydrofolate + NADP(+) = 7,8-dihydrofolate + NADPH + H(+) [RHEA:15009]

Pathway: tetrahydrofolate biosynthesis (cofactor biosynthesis) in [Clostridium] fimetarium.
